Organism: Puccinia graminis f. sp. tritici CRL 75-36-700-3. Proteins placed by automatic annotation (unreviewed entries).

Sub-pathway: L-homoserine from L-aspartate
Step 3 of 3: homoserine dehydrogenase (EC 1.1.1.3). Genes: PGTG_19075 (E3L9T2), PGTG_19585 (E3LAR1)
  L-homoserine + NADP(+) = L-aspartate 4-semialdehyde + NADPH + H(+) [RHEA:15761]

Not placed at a step:
Other members. Genes: PGTG_02658 (E3JVZ2)

Pathway: L-methionine biosynthesis via de novo pathway (amino-acid biosynthesis) in Puccinia graminis f. sp. tritici CRL 75-36-700-3.
